Thiamine metabolism in Serratia sp. AS12
Subsystem of Path2Models BMID000000141350, a genome-scale metabolic model of Serratia sp. AS12. It holds 15 reactions and 20 genes.
The model assigns no subsystems; reactions are grouped by the KEGG pathway of their KEGG reaction, so a group may be only a fragment of its pathway. Arrows are two-way because the pipeline did not curate directions.

1. L-cysteine:[ThiI] sulfurtransferase, EC 2.8.1.7
   L-cysteine zwitterion + [Enzyme]-cysteine <=> L-alanine zwitterion + [Enzyme]-S-sulfanylcysteine  (intracellular)
   Genes: SerAS12_2125 or SerAS12_2476 or SerAS12_3832

2. R07461
   [Enzyme]-S-sulfanylcysteine + C15813 <=> C15814  (intracellular)
   Genes: SerAS12_0994

3. ATP:4-methyl-5-(2-hydroxyethyl)-thiazole 2-phosphotransferase, EC 2.7.1.50
   H(+) + ADP + 4-methyl-5-(2-phosphonatooxyethyl)thiazole(2-) <=> ATP + 5-(2-hydroxyethyl)-4-methylthiazole  (intracellular)
   Genes: SerAS12_3779 or MetaCyc_GH4I_3861_MONOMER

4. Thiamin hydrolase, EC 3.5.99.2
   H2O + Thiamine <=> H(+) + 4-amino-5-hydroxymethyl-2-methylpyrimidine + 5-(2-hydroxyethyl)-4-methylthiazole  (intracellular)
   Genes: SerAS12_3210

5. R03472
   4-amino-5-hydroxymethyl-2-methylpyrimidine <=> 5-amino-1-(5-phosphonato-D-ribosyl)imidazol-3-ium  (intracellular)
   Genes: SerAS12_0246

6. ATP:4-amino-5-hydroxymethyl-2-methylpyrimidine 5-phosphotransferase, EC 2.7.1.49
   H(+) + ADP + 4-amino-2-methyl-5-phosphonatomethylpyrimidine(2-) <=> ATP + 4-amino-5-hydroxymethyl-2-methylpyrimidine  (intracellular)
   Genes: SerAS12_3778 or MetaCyc_GH4I_3860_MONOMER

7. ATP:4-amino-2-methyl-5-phosphomethylpyrimidine phosphotransferase, EC 2.7.4.7
   2-Methyl-4-amino-5-hydroxymethylpyrimidine diphosphate + ADP <=> ATP + 4-amino-2-methyl-5-phosphonatomethylpyrimidine(2-)  (intracellular)
   Genes: SerAS12_3778 or MetaCyc_GH4I_3860_MONOMER

8. 2-methyl-4-amino-5-hydroxymethylpyrimidine-diphosphate:4-methyl-5-(2-phosphoethyl)-thiazole 2-methyl-4-aminopyridine-5-methenyltransferase, EC 2.5.1.3
   H(+) + 2-Methyl-4-amino-5-hydroxymethylpyrimidine diphosphate + 4-methyl-5-(2-phosphonatooxyethyl)thiazole(2-) <=> diphosphate(3-) + thiamine(1+) monophosphate(2-)  (intracellular)
   Genes: SerAS12_0245 or MetaCyc_GH4I_259_MONOMER

9. ATP:[ThiS] adenylyltransferase, EC 2.7.7.73
   diphosphate(3-) + C15813 <=> C15810 + ATP  (intracellular)
   Genes: SerAS12_0244

10. ATP:thiamin-phosphate phosphotransferase, EC 2.7.4.16
   ATP + thiamine(1+) monophosphate(2-) <=> ADP + Thiamine diphosphate  (intracellular)
   Genes: SerAS12_0988 or MetaCyc_GH4I_1028_MONOMER

11. Thiamin diphosphate phosphohydrolase, EC 3.6.1.15
   H2O + Thiamine diphosphate <=> H(+) + thiamine(1+) monophosphate(2-) + phosphate  (intracellular)
   Genes: SerAS12_0988

12. ATP:thiamine phosphotransferase, EC 2.7.1.89
   H(+) + thiamine(1+) monophosphate(2-) + ADP <=> ATP + Thiamine  (intracellular)
   Genes: SerAS12_1871

13. thiamin monophosphate phosphohydrolase, EC 3.1.3.-
   H2O + thiamine(1+) monophosphate(2-) <=> phosphate + Thiamine  (intracellular)
   Genes: SerAS12_1871

14. 1-Deoxy-D-xylulose-5-phosphate pyruvate-lyase (carboxylating), EC 2.2.1.7
   H(+) + pyruvate + D-glyceraldehyde 3-phosphate <=> CO(2) + 1-deoxy-D-xylulose 5-phosphate(2-)  (intracellular)
   Genes: SerAS12_0991 or SerAS12_2201 or MetaCyc_GH4I_1031_MONOMER or MetaCyc_GH4I_2266_MONOMER

15. 2-(2-carboxy-4-methylthiazol-5-yl)ethyl phosphate isomerase, EC 5.3.99.10
   2-(2-carboxy-4-methylthiazol-5-yl)ethyl phosphate <=> (R,Z)- 2-(2-carboxy-4-methylthiazol-5(2H)-ylidene)ethyl phosphate  (intracellular)

Genes: SerAS12_0988, MetaCyc_GH4I_1028_MONOMER, SerAS12_1871, SerAS12_3210, SerAS12_0994, SerAS12_2125, SerAS12_2476, SerAS12_3832, SerAS12_0244, SerAS12_0246, SerAS12_3779, MetaCyc_GH4I_3861_MONOMER, SerAS12_3778, MetaCyc_GH4I_3860_MONOMER, SerAS12_0245, MetaCyc_GH4I_259_MONOMER, SerAS12_0991, SerAS12_2201, MetaCyc_GH4I_1031_MONOMER, MetaCyc_GH4I_2266_MONOMER